Organism: Xylanimonas ulmi. Proteins placed by automatic annotation (unreviewed entries).

Sub-pathway: L-homocysteine from O-succinyl-L-homoserine
Step 1 of 1. Genes: metZ (EV386_2680, A0A4Q7M6V0)
  O-succinyl-L-homoserine + hydrogen sulfide = L-homocysteine + succinate [RHEA:27826]

Sub-pathway: L-homoserine from L-aspartate
Step 1 of 3: aspartate kinase (EC 2.7.2.4). Genes: EV386_3248 (A0A4Q7M879)
  L-aspartate + ATP = 4-phospho-L-aspartate + ADP [RHEA:23776]
Step 2 of 3: aspartate-semialdehyde dehydrogenase (EC 1.2.1.11). Genes: asd (EV386_3249, A0A4Q7M722)
  L-aspartate 4-semialdehyde + phosphate + NADP(+) = 4-phospho-L-aspartate + NADPH + H(+) [RHEA:24284]
Step 3 of 3: homoserine dehydrogenase (EC 1.1.1.3). Genes: EV386_0330 (A0A4Q7M145)
  L-homoserine + NAD(+) = L-aspartate 4-semialdehyde + NADH + H(+) [RHEA:15757]
  L-homoserine + NADP(+) = L-aspartate 4-semialdehyde + NADPH + H(+) [RHEA:15761]

Sub-pathway: L-methionine from L-homocysteine (MetH route)
Step 1 of 1: methionine synthase (EC 2.1.1.13). Genes: EV386_1393 (A0A4Q7M044)
  (6S)-5-methyl-5,6,7,8-tetrahydrofolate + L-homocysteine = (6S)-5,6,7,8-tetrahydrofolate + L-methionine [RHEA:11172]

Sub-pathway: O-acetyl-L-homoserine from L-homoserine
Step 1 of 1: homoserine O-acetyltransferase (EC 2.3.1.31). Genes: metXA (EV386_2475, A0A4Q7M2N8)
  L-homoserine + acetyl-CoA = O-acetyl-L-homoserine + CoA [RHEA:13701]

Not placed at a step:
Other members. Genes: EV386_1104 (A0A4Q7M0F5)

Pathway: L-methionine biosynthesis via de novo pathway (amino-acid biosynthesis) in Xylanimonas ulmi.
